Gut microbiome atlas model msp_1732: alpha-Linolenic acid metabolism
Organism: unclassified Prevotella (metagenomic species pangenome msp_1732)
6 reactions.
The model file names no subsystems; reactions are grouped by the subsystem or pathway that their identifiers have in BiGG, VMH, KEGG or MetaCyc, so a group may be only a fragment of its pathway.

reaction | equation | compartment | EC | gene rule | PMID
rxn07679 | H2O + trans-2-Enoyl-OPC8-CoA -> 3-Hydroxy-OPC8-CoA | cytosol | 4.2.1.17, 4.2.1.74 | - | -
rxn07680 | NADH + H+ + 3-Oxo-OPC8-CoA -> NAD + 3-Hydroxy-OPC8-CoA | cytosol | 1.1.1.35, 1.1.1.211 | - | -
rxn07683 | H2O + trans-2-Enoyl-OPC6-CoA -> 3-Hydroxy-OPC6-CoA | cytosol | 4.2.1.17, 4.2.1.74 | - | -
rxn07684 | NADH + H+ + 3-Oxo-OPC6-CoA -> NAD + 3-Hydroxy-OPC6-CoA | cytosol | 1.1.1.35, 1.1.1.211 | - | -
rxn07687 | H2O + trans-2-Enoyl-OPC4-CoA -> 3-Hydroxy-OPC4-CoA | cytosol | 4.2.1.17, 4.2.1.74 | - | -
rxn07688 | NADH + H+ + 3-Oxo-OPC4-CoA -> NAD + 3-Hydroxy-OPC4-CoA | cytosol | 1.1.1.35, 1.1.1.211 | - | -